Integrin signaling - Athene cunicularia (burrowing owl)
KEGG pathway acun04518
Organism: Athene cunicularia (burrowing owl) (Eukaryotes > Animals > Birds > Strigiformes)
Projected from a reference pathway through KEGG orthologs, so not all of it need apply to this organism.
Only part of this genome's gene assignments is listed here.

Interactions and regulation (reference wiring, genes placed by orthology):
* Key: -> activation, -| inhibition, => induced expression, =| repressed expression, --- binding, -+- dissociation, ..> indirect effect, -/- lost interaction, ... state change.
* LAMC3 group (LAMC3, LAMB4, LAMA1, LAMA2, LAMA3, LAMA5, LAMA4, LAMB1, LAMB3, LAMC1, LAMC2) -> ITGB1
* VCAM1 -> the complex of ITGA9 + ITGB1
* FN1 -> ITGB1
* FN1 -> the complex of ITGAV + ITGB1
* COL1A2 group (COL1A2, COL4A1, COL4A6, COL4A5, COL4A2, COL4A3, COL4A4, COL6A3, COL6A2, COL6A1, COL9A1, COL9A3, COL9A2, 113477236 [COL6A]) -> the complex of ITGB1 + ITGA1
* LAMC3 group -> the complex of ITGB1 + ITGA1
* COL1A2 group -> the complex of ITGA2 + ITGB1
* LAMC3 group -> the complex of ITGA2 + ITGB1
* CHAD -> the complex of ITGA2 + ITGB1
* RELN -> ITGB1
* THBS2 group (THBS2, COMP, THBS4, THBS3, THBS1) -> ITGB1
* LAMC3 group -> the complex of ITGB1 + ITGA6
* SPP1 -> the complex of ITGA9 + ITGB1
* TNR/TNN/TNC -> the complex of ITGA9 + ITGB1
* VCAM1 -> the complex of ITGB1 + ITGA4
* C3 -> ITGB2
* FGA/FGB/FGG -> ITGB2
* FN1 -> the complex of ITGA8 + ITGB1
* VTN -> the complex of ITGA8 + ITGB1
* TNR/TNN/TNC -> the complex of ITGA8 + ITGB1
* 113483885 [FBN1] -> ITGB1
* SPP1 -> ITGB1
* THBS2 group -> ITGB1
* SPP1 -> the complex of ITGAV + ITGB1
* VTN -> the complex of ITGAV + ITGB1
* VTN -> the complex of ITGAV + ITGB3
* FN1 -> the complex of ITGAV + ITGB3
* VWF -> the complex of ITGAV + ITGB3
* SPP1 -> the complex of ITGAV + ITGB3
* COL1A2 group -> ITGB1
* COL1A2 group -> the complex of ITGA11 + ITGB1
* LAMC3 group -> ITGB1
* LAMC3 group -> the complex of ITGA6 + ITGB4
* FN1 -> ITGA4
* FN1 -> the complex of ITGB1 + ITGA4
* SPP1 -> the complex of ITGB1 + ITGA4
* THBS2 group -> the complex of ITGB1 + ITGA4
* VCAM1 -> ITGA4
* C3 -> ITGB2
* FGA/FGB/FGG -> ITGB2
* VCAM1 -> ITGB2
* FGA/FGB/FGG -> ITGB2
* the complex of NPNT + FREM2/FREM1 + FRAS1 -> the complex of ITGA8 + ITGB1
* FN1 -> ITGB3
* VWF -> ITGB3
* THBS2 group -> ITGB3
* FGA/FGB/FGG -> ITGB3
* THBS2 group -> the complex of ITGAV + ITGB3
* VTN -> the complex of ITGAV + ITGB5
* IBSP -> the complex of ITGAV + ITGB5
* SPP1 -> the complex of ITGAV + ITGB5
* 113479580 [DMP1] -> the complex of ITGAV + ITGB3
* FGA/FGB/FGG -> the complex of ITGAV + ITGB3
* SPP1 -> ITGA4
* FN1 -> ITGB2
* VTN -> ITGB3
* FN1 -> the complex of ITGB6 + ITGAV
* TNR/TNN/TNC -> the complex of ITGB6 + ITGAV
* FN1 -> the complex of ITGB8 + ITGAV
* CHAD group (LAMC3, CHAD, COL1A2, COL4A1, COL4A6, COL4A5, COL4A2, COL4A3, COL4A4, COL6A3, COL6A2, COL6A1, COL9A1, COL9A3, COL9A2, THBS2, COMP, THBS4, THBS3, FREM2, FREM1, FGA, FGB, FGG, LAMB4, FN1, NPNT, LAMA1, LAMA2, TNR, TNN, TNC, IBSP, LAMA3, LAMA5, LAMA4, LAMB1, LAMB3, LAMC1, LAMC2, RELN, SPP1, THBS1, C3, VCAM1, VTN, VWF, FRAS1, 113477236 [COL6A], 113479580 [DMP1], 113483885 [FBN1], 113484597 [CDH1]) -> the complex of ITGB1 group (ITGB1, ITGB2, ITGB3, ITGB4, ITGB5, ITGB6, ITGB8) + ITGA11 group (ITGA11, ITGA6, ITGA1, ITGA2, ITGA4, ITGA9, ITGAV, ITGA8)
* the complex of ITGB1 group + ITGA11 group -> FLNB; TLN2/TLN1; VCL; PXN; ACTN1; FERMT2/FERMT1; the complex of PARVA/PARVB/PARVG + LIMS1/LIMS2; SRC
* PXN -> ACTB/113483859 [ACTB_G1]
* VCL -> ACTB/113483859 [ACTB_G1]
* TLN2/TLN1 -> ACTB/113483859 [ACTB_G1]
* FLNB -> ACTB/113483859 [ACTB_G1]
* the complex of PARVA/PARVB/PARVG + LIMS1/LIMS2 -> ACTB/113483859 [ACTB_G1]; ARHGEF6
* ARHGEF6 -> RAC1/RAC2/RAC3; CDC42
* CDC42 -> ACTB/113483859 [ACTB_G1] (indirect effect)
* RAC1/RAC2/RAC3 -> ACTB/113483859 [ACTB_G1] (indirect effect)
* ACTN1 -> ACTB/113483859 [ACTB_G1]
* SRC -> PIK3R2 group (PIK3R2, PIK3R1, PIK3CA, PIK3CB, PIK3CD, 113483193 [PIK3R1_2_3])
* PIK3R2 group -> AKT3/AKT1/AKT2 (indirect effect)
* AKT3/AKT1/AKT2 -> MTOR (phosphorylation)
* GSK3B -| CTNNB1 (phosphorylation)
* CTNNB1 -> CCND1/CCND3 (indirect effect)
* EGF group (EGF, VEGFC, VEGFD, HGF, IGF1, PDGFA, PDGFB, PDGFC, PDGFD, VEGFA) -> EGFR group (EGFR, FLT1, FLT4, IGF1R, KDR, MET, PDGFRA, PDGFRB, 113479969 [FLT1])
* EGFR group --- NCK2
* NCK2 --- LIMS1/LIMS2

Genes:
* PIK3CA (113483286): phosphatidylinositol 4,5-bisphosphate 3-kinase catalytic subunit alpha isoform [K00922; EC 2.7.1.153]
* PIK3CB (113483483): phosphatidylinositol 4,5-bisphosphate 3-kinase catalytic subunit beta isoform [K00922; EC 2.7.1.153]
* PIK3CD (113487938): phosphatidylinositol 4,5-bisphosphate 3-kinase catalytic subunit delta isoform isoform X1 [K00922; EC 2.7.1.153]
* CTNNB1 (113476513): catenin beta-1 isoform X1 [K02105]
* 113483193: phosphatidylinositol 3-kinase regulatory subunit gamma isoform X1 [K02649]
* PIK3R2 (113489298): phosphatidylinositol 3-kinase regulatory subunit beta [K02649]
* PIK3R1 (113489600): phosphatidylinositol 3-kinase regulatory subunit alpha isoform X1 [K02649]
* GSK3B (113479281): glycogen synthase kinase-3 beta [K03083; EC 2.7.11.26]
* VWF (113490952): von Willebrand factor [K03900]
* FGA (113479635): fibrinogen alpha chain [K03903]
* FGB (113479606): fibrinogen beta chain [K03904]
* FGG (113479619): fibrinogen gamma chain [K03905]
* C3 (113490564): complement C3 [K03990]
* EGF (113479739): pro-epidermal growth factor isoform X1 [K04357]
* PDGFA (113485656): LOW QUALITY PROTEIN: platelet-derived growth factor subunit A [K04359]
* EGFR (113477535): epidermal growth factor receptor isoform X1 [K04361; EC 2.7.10.1]
* PDGFRA (113479434): platelet-derived growth factor receptor alpha isoform X1 [K04363; EC 2.7.10.1]
* RAC1 (113485871): ras-related C3 botulinum toxin substrate 1 [K04392]
* CDC42 (113487836): cell division control protein 42 homolog isoform X1 [K04393]
* AKT3 (113477826): RAC-gamma serine/threonine-protein kinase isoform X1 [K04456; EC 2.7.11.1]
* AKT1 (113480539): RAC-alpha serine/threonine-protein kinase [K04456; EC 2.7.11.1]
* AKT2 (113490822): RAC-beta serine/threonine-protein kinase [K04456; EC 2.7.11.1]
* CCND1 (113481227): G1/S-specific cyclin-D1 [K04503]
* THBS2 (113478616): thrombospondin-2 [K04659]
* COMP (113489279): cartilage oligomeric matrix protein [K04659]
* THBS4 (113489640): thrombospondin-4 [K04659]
* THBS3 (113490844): thrombospondin-3 [K04659]
* IGF1R (113483985): insulin-like growth factor 1 receptor [K05087; EC 2.7.10.1]
* PDGFRB (113485173): platelet-derived growth factor receptor beta [K05089; EC 2.7.10.1]
* 113479969: vascular endothelial growth factor receptor kdr-like isoform X1 [K05096; EC 2.7.10.1]
* FLT1 (113485269): vascular endothelial growth factor receptor 1 [K05096; EC 2.7.10.1]
* FLT4 (113485325): vascular endothelial growth factor receptor 3 isoform X1 [K05097; EC 2.7.10.1]
* KDR (113479117): vascular endothelial growth factor receptor 2 [K05098; EC 2.7.10.1]
* MET (113491414): hepatocyte growth factor receptor isoform X1 [K05099; EC 2.7.10.1]
* VEGFA (113477922): vascular endothelial growth factor A [K05448]
* VEGFC (113479244): vascular endothelial growth factor C [K05449]
* VEGFD (113485862): vascular endothelial growth factor D [K05449]
* PDGFC (113479700): platelet-derived growth factor C [K05450]
* PDGFD (113484247): platelet-derived growth factor D [K05450]
* IGF1 (113491340): insulin-like growth factor I [K05459]
* HGF (113491250): hepatocyte growth factor [K05460]
* LAMC1 (113482915): laminin subunit gamma-1 [K05635]
* LAMB1 (113491434): laminin subunit beta-1 [K05636]
* LAMA1 (113476109): laminin subunit alpha-1 [K05637]
* LAMA2 (113478074): laminin subunit alpha-2 [K05637]
* 113484597: cadherin 1, type 1, E-cadherin [K05689]
* 113483859: actin, cytoplasmic type 5 [K05692]
* ACTB (113485595): actin, cytoplasmic 1 [K05692]
* ACTN1 (113480355): alpha-actinin-1 isoform X1 [K05699]
* VCL (113481644): vinculin [K05700]
* SRC (113487500): proto-oncogene tyrosine-protein kinase Src isoform X1 [K05704; EC 2.7.10.2]
* FN1 (113482082): fibronectin [K05717]
* ITGB1 (113476425): integrin beta-1 isoform X1 [K05719]
* ARHGEF6 (113479986): rho guanine nucleotide exchange factor 6 isoform X1 [K05729]
* PXN (113486282): paxillin [K05760]
* COL1A2 (113477097): collagen alpha-2(I) chain [K06236]
* COL4A1 (113478513): collagen alpha-1(IV) chain [K06237]
* COL4A6 (113479911): collagen alpha-6(IV) chain [K06237]
* COL4A5 (113479912): collagen alpha-5(IV) chain isoform X1 [K06237]
* COL4A2 (113480197): collagen alpha-2(IV) chain [K06237]
* COL4A3 (113483234): collagen alpha-3(IV) chain [K06237]
* COL4A4 (113483293): collagen alpha-4(IV) chain isoform X1 [K06237]
* 113477236: collagen type VI alpha [K06238]
* COL6A3 (113482203): collagen alpha-3(VI) chain isoform X1 [K06238]
* COL6A2 (113482258): collagen alpha-2(VI) chain isoform X1 [K06238]
* COL6A1 (113482321): collagen alpha-1(VI) chain [K06238]
* LAMA3 (113476588): laminin subunit alpha-3 isoform X1 [K06240]
* LAMA5 (113487619): laminin subunit alpha-5 [K06240]
* LAMA4 (113478128): laminin subunit alpha-4 [K06241]
* LAMB3 (113488844): laminin subunit beta-3 isoform X1 [K06244]
* LAMB4 (113491433): laminin subunit beta-4 isoform X1 [K06245]
* LAMC2 (113482969): laminin subunit gamma-2 [K06246]
* LAMC3 (113486426): laminin subunit gamma-3 isoform X1 [K06247]
* CHAD (113486693): chondroadherin [K06248]
* RELN (113491244): reelin [K06249; EC 3.4.21.-]
* SPP1 (113479582): osteopontin [K06250]
* VTN (113487106): vitronectin [K06251]
* TNR (113482743): tenascin-R isoform X1 [K06252]
* TNN (113483020): LOW QUALITY PROTEIN: tenascin-N [K06252]
* TNC (113486473): tenascin isoform X1 [K06252]
* IBSP (113479583): bone sialoprotein 2 isoform X1 [K06253]
* TLN2 (113484074): talin-2 [K06271]
* TLN1 (113489601): talin-1 isoform X1 [K06271]
* PARVA (113481329): alpha-parvin [K06275]
* PARVB (113489124): beta-parvin isoform X1 [K06275]
* PARVG (113491136): gamma-parvin [K06275]
* ITGB2 (113482437): integrin beta-2 [K06464]
* ITGA1 (113489589): integrin alpha-1 isoform X1 [K06480]
* ITGA2 (113489778): integrin alpha-2 [K06481]
* ITGA4 (113482505): integrin alpha-4 [K06483]
* ITGA6 (113482064): integrin alpha-6 isoform X1 [K06485]
* ITGAV (113482072): integrin alpha-V [K06487]
* ITGB3 (113489245): integrin beta-3 [K06493]
* ITGB4 (113486765): integrin beta-4 isoform X1 [K06525]
* VCAM1 (113482973): vascular cell adhesion molecule 1 [K06527]
* ITGA8 (113476922): integrin alpha-8 isoform X1 [K06584]
* ITGA9 (113477582): integrin alpha-9 [K06585]
* ITGA11 (113483820): integrin alpha-11 isoform X1 [K06587]
* ITGB5 (113482052): integrin beta-5 [K06588]
* ITGB6 (113482408): integrin beta-6 [K06589]
* ITGB8 (113476365): integrin beta-8 isoform X1 [K06591]
* NPNT (113479676): nephronectin [K06824]
* 113483885: fibrillin 1 [K06825]
* MTOR (113487804): serine/threonine-protein kinase mTOR isoform X1 [K07203; EC 2.7.11.1]
* RAC2 (113490117): ras-related C3 botulinum toxin substrate 2 [K07860]
* RAC3 (113486843): ras-related C3 botulinum toxin substrate 3 [K07861]
* COL9A1 (113478716): collagen alpha-1(IX) chain [K08131]
* COL9A3 (113487441): collagen alpha-3(IX) chain [K08131]
* COL9A2 (113488314): collagen alpha-2(IX) chain [K08131]
* CCND3 (113488829): G1/S-specific cyclin-D3 [K10152]
* THBS1 (113480732): thrombospondin-1 [K16857]
* FERMT1 (113478835): kindlin 1 [K17082]
* FERMT2 (113480402): kindlin 2 [K17083]
* PDGFB (113488033): platelet-derived growth factor subunit B [K17386]
* NCK2 (113483788): NCK adaptor protein 2 [K19862]
* 113479580: dentin matrix acidic phosphoprotein 1 [K23328]
* LIMS1 (113483496): LIM and senescent cell antigen-like-containing domain protein 1/2 [K23354]
* LIMS2 (113483762): LIM and senescent cell antigen-like-containing domain protein 1/2 [K23354]
* FRAS1 (113479653): extracelluar matrix protein FRAS1 [K23379]
* FREM2 (113488250): FRAS1-related extracelluar matrix protein 1/2 [K23380]
* FREM1 (113490125): FRAS1-related extracelluar matrix protein 1/2 [K23380]
* FLNB (113484731): filamin-B isoform X1 [K27392]
